Pathway: Vancomycin resistance - Paenarthrobacter aurescens
KEGG pathway aau01502
Organism: Paenarthrobacter aurescens (Prokaryotes > Bacteria > Actinomycetota > Paenarthrobacter)
Derived from the reference map by orthology, which does not show that the pathway is active here.
Class: Human Diseases > Drug resistance: antimicrobial

Genes:
* ddlA (AAur_2481): D-alanine--D-alanine ligase [K01921; EC 6.3.2.4]
* alr (AAur_2887): alanine racemase [K01775; EC 5.1.1.1]
* alr (AAur_1219): alanine racemase [K01775; EC 5.1.1.1]
* murF (AAur_1706): UDP-N-acetylmuramoyl-tripeptide--D-alanyl-D-alanine ligase [K01929; EC 6.3.2.10]
* mraY (AAur_1707): phospho-N-acetylmuramoyl-pentapeptide-transferase [K01000; EC 2.7.8.13]
* murG (AAur_1710): undecaprenyldiphospho-muramoylpentapeptide beta-N-acetylglucosaminyltransferase [K02563; EC 2.4.1.227]
* AAur_3689: putative D-alanyl-D-alanine carboxypeptidase family protein [K07260; EC 3.4.17.14]
* AAur_2902: putative D-alanyl-D-alanine carboxypeptidase family protein [K07260; EC 3.4.17.14]
